Cell wall organisation > cellulose > cellulose synthase complex (CSC) > CSC assembly
Chenopodium quinoa, MapMan bin assignment (MapMan store resource 546)

Identifier: 21.1.1.2
Parent bin: Cell wall organisation > cellulose > cellulose synthase complex (CSC)
Child terms with annotated genes: Cell wall organisation > cellulose > cellulose synthase complex (CSC) > CSC assembly > regulatory protein (STELLO) (2)

Cell wall organisation > cellulose > cellulose synthase complex (CSC) > CSC assembly > regulatory protein (STELLO) (2):
aur62024446-ra, aur62026036-ra
